L-tryptophan biosynthesis in Streptomyces atratus

Class: Amino-acid biosynthesis. Proteins placed by automatic annotation (unreviewed entries).

Sub-pathway: L-tryptophan from chorismate
Step 1 of 5: anthranilate synthase (EC 4.1.3.27). Genes: trpE (SAMN02787144_1001256, A0A1K1TTJ1)
  chorismate + L-glutamine = anthranilate + pyruvate + L-glutamate + H(+) [RHEA:21732]
Step 2 of 5: anthranilate phosphoribosyltransferase (EC 2.4.2.18). Genes: trpD (SAMN02787144_1001364, A0A1K1U2C2)
  N-(5-phospho-beta-D-ribosyl)anthranilate + diphosphate = 5-phospho-alpha-D-ribose 1-diphosphate + anthranilate [RHEA:11768]
Step 3 of 5: phosphoribosylanthranilate isomerase (EC 5.3.1.24); 1-(5-phosphoribosyl)-5-[(5-phosphoribosylamino)methylideneamino]imidazole-4-carboxamide isomerase (EC 5.3.1.16). Genes: priA (SAMN02787144_1001263, A0A1K1TW21)
  N-(5-phospho-beta-D-ribosyl)anthranilate = 1-(2-carboxyphenylamino)-1-deoxy-D-ribulose 5-phosphate [RHEA:21540]
  1-(5-phospho-beta-D-ribosyl)-5-[(5-phospho-beta-D-ribosylamino)methylideneamino]imidazole-4-carboxamide = 5-[(5-phospho-1-deoxy-D-ribulos-1-ylimino)methylamino]-1-(5-phospho-beta-D-ribosyl)imidazole-4-carboxamide [RHEA:15469]
Step 4 of 5: indole-3-glycerol-phosphate synthase (EC 4.1.1.48). Genes: trpC (SAMN02787144_1001252, A0A1K1TTY1)
  1-(2-carboxyphenylamino)-1-deoxy-D-ribulose 5-phosphate + H(+) = (1S,2R)-1-C-(indol-3-yl)glycerol 3-phosphate + CO2 + H2O [RHEA:23476]
Step 5 of 5: tryptophan synthase (EC 4.2.1.20). Genes: trpA (SAMN02787144_1001249, A0A1K1TTH1), trpB (SAMN02787144_1001250, A0A1K1TUW7)
  (1S,2R)-1-C-(indol-3-yl)glycerol 3-phosphate + L-serine = D-glyceraldehyde 3-phosphate + L-tryptophan + H2O [RHEA:10532]
